Tetrahydrofolate biosynthesis in Empedobacter falsenii

Class: Cofactor biosynthesis. Proteins placed by automatic annotation (unreviewed entries).

Sub-pathway: 2-amino-4-hydroxy-6-hydroxymethyl-7,8-dihydropteridine diphosphate from 7,8-dihydroneopterin triphosphate
Step 3 of 4: dihydroneopterin aldolase (EC 4.1.2.25). Genes: folB (FH779_00615, A0A7H9DNE5)
  7,8-dihydroneopterin = 6-hydroxymethyl-7,8-dihydropterin + glycolaldehyde [RHEA:10540]

Sub-pathway: 7,8-dihydrofolate from 2-amino-4-hydroxy-6-hydroxymethyl-7,8-dihydropteridine diphosphate and 4-aminobenzoate
Step 1 of 2: dihydropteroate synthase (EC 2.5.1.15). Genes: folP (FH779_02570, A0A7H9DQ35)
  (7,8-dihydropterin-6-yl)methyl diphosphate + 4-aminobenzoate = 7,8-dihydropteroate + diphosphate [RHEA:19949]

Sub-pathway: 5,6,7,8-tetrahydrofolate from 7,8-dihydrofolate
Step 1 of 1: dihydrofolate reductase (EC 1.5.1.3). Genes: FH779_14530 (A0A376GFZ2)
  (6S)-5,6,7,8-tetrahydrofolate + NADP(+) = 7,8-dihydrofolate + NADPH + H(+) [RHEA:15009]

Not placed at a step:
Other members. Genes: folK (FH779_13010, A0A7H9DW63)
